7-cyano-7-deazaguanine biosynthesis in Rickettsia bellii RML369-C

Class: Purine metabolism. Proteins placed by automatic annotation (unreviewed entries).

Member: 7-carboxy-7-deazaguanine synthase (EC 4.3.99.3). Genes: nrdG (RBE_0863, Q1RI70)
  6-carboxy-5,6,7,8-tetrahydropterin + H(+) = 7-carboxy-7-carbaguanine + NH4(+) [RHEA:27974]
